Organism: Streptococcus varani. Proteins placed by automatic annotation (unreviewed entries).

Member: glucose-6-phosphate isomerase (EC 5.3.1.9). Genes: pgi (BN1356_00176, A0A0E4CRV4)
  alpha-D-glucose 6-phosphate = beta-D-fructose 6-phosphate [RHEA:11816]
Member: triose-phosphate isomerase (EC 5.3.1.1). Genes: tpiA (BN1356_01260, A0A0E3WF57)
  D-glyceraldehyde 3-phosphate = dihydroxyacetone phosphate [RHEA:18585]
Member: L-serine ammonia-lyase (EC 4.3.1.17). Genes: BN1356_00293 (A0A0E4CRY8)
  L-serine = pyruvate + NH4(+) [RHEA:19169]

Pathway: gluconeogenesis (carbohydrate biosynthesis) in Streptococcus varani.
